One subsystem of EMBL GEMs Roseiflexus castenholzii DSM 13941, a genome-scale metabolic model of Roseiflexus castenholzii DSM 13941: 5 reactions and 2 genes.
The model file names no subsystems; reactions are grouped by the subsystem or pathway that their identifiers have in BiGG, VMH, KEGG or MetaCyc, so a group may be only a fragment of its pathway.

1. 3  nucleotidase  3  AMP, EC 3.1.3.6
   H2O + 3'-AMP -> Adenosine + Phosphate  (cytosol)
   Genes: WP_012119753.1

2. 3  nucleotidase  3  UMP, EC 3.1.3.6
   H2O + 3'-UMP -> Phosphate + Uridine  (cytosol)
   Genes: WP_012119753.1

3. 3  nucleotidase  3  cMP, EC 3.1.3.6
   H2O + 3'-cmp -> Cytidine + Phosphate  (cytosol)
   Genes: WP_012119753.1

4. 3  nucleotidase  guanosine 3  phosphate, EC 3.1.3.6
   H2O + 3'-GMP -> Guanosine + Phosphate  (cytosol)
   Genes: WP_012119753.1

5. Deoxycytidine kinase, EC 2.7.1.145, 2.7.1.213, 2.7.1.74
   ATP + Deoxycytidine -> ADP + DCMP + H+  (cytosol)
   Genes: WP_011997575.1

Subsystem: Nucleotides and nucleic acids